Organism: Mus musculus (translated from human by orthology)
Evidence: text mining, prediction, high-throughput screens or automatic expansion of pathway diagrams; not curated as such by hand

Text-mined or predicted regulation:
- Transcription factors without a cited paper, each regulates transcription of [this gene product]: Cebpa, Ctcf, E2f1, Esr1, Ets1, Foxa1, Gata2, Gata3, Hnf4a, Tal1, Tfap2c [PAZAR, DoRothEA confidence D]

Target: Trav5-1
Identifier: A0A075B5Z7